Transport, Inner Membrane in Nocardia pseudobrasiliensis NBRC 108224
Subsystem of EMBL GEMs Nocardia pseudobrasiliensis NBRC 108224, a genome-scale metabolic model of Nocardia pseudobrasiliensis NBRC 108224. It holds 129 reactions and 82 genes.
The model file names no subsystems; reactions are grouped by the subsystem or pathway that their identifiers have in BiGG, VMH, KEGG or MetaCyc, so a group may be only a fragment of its pathway.

1. 2-Acyl-sn-glycero-3-phosphatidate (n-C14:1) transporter via facilitated diffusion (periplasm) (2AGPA141tipp)
   2-tetradec-7-enoyl-sn-glycerol 3-phosphate [periplasm] => 2-tetradec-7-enoyl-sn-glycerol 3-phosphate [cytosol]

2. 2-Acyl-sn-glycero-3-phosphatidate (n-C16:1) transporter via facilitated diffusion (periplasm) (2AGPA161tipp)
   2-hexadec-9-enoyl-sn-glycerol 3-phosphate [periplasm] => 2-hexadec-9-enoyl-sn-glycerol 3-phosphate [cytosol]

3. 2-Acyl-sn-glycero-3-phosphoethanolamine (n-C12:0) transporter via facilitated diffusion (periplasm) (2AGPE120tipp)
   2-Acyl-sn-glycero-3-phosphoethanolamine (n-C12:0) [periplasm] => 2-Acyl-sn-glycero-3-phosphoethanolamine (n-C12:0) [cytosol]

4. 2-Acyl-sn-glycero-3-phosphoethanolamine (n-C14:0) transporter via facilitated diffusion (periplasm) (2AGPE140tipp)
   2-Acyl-sn-glycero-3-phosphoethanolamine (n-C14:0) [periplasm] => 2-Acyl-sn-glycero-3-phosphoethanolamine (n-C14:0) [cytosol]

5. 2-Acyl-sn-glycero-3-phosphoethanolamine (n-C14:1) transporter via facilitated diffusion (periplasm) (2AGPE141tipp)
   2-Acyl-sn-glycero-3-phosphoethanolamine (n-C14:1) [periplasm] => 2-Acyl-sn-glycero-3-phosphoethanolamine (n-C14:1) [cytosol]

6. 2-Acyl-sn-glycero-3-phosphoethanolamine (n-C16:0) transporter via facilitated diffusion (periplasm) (2AGPE160tipp)
   2-Acyl-sn-glycero-3-phosphoethanolamine (n-C16:0) [periplasm] => 2-Acyl-sn-glycero-3-phosphoethanolamine (n-C16:0) [cytosol]

7. 2-Acyl-sn-glycero-3-phosphoethanolamine (n-C16:1) transporter via facilitated diffusion (periplasm) (2AGPE161tipp)
   2-Acyl-sn-glycero-3-phosphoethanolamine (n-C16:1) [periplasm] => 2-Acyl-sn-glycero-3-phosphoethanolamine (n-C16:1) [cytosol]

8. 2-Acyl-sn-glycero-3-phosphoethanolamine (n-C18:0) transporter via facilitated diffusion (periplasm) (2AGPE180tipp)
   2-Acyl-sn-glycero-3-phosphoethanolamine (n-C18:0) [periplasm] => 2-Acyl-sn-glycero-3-phosphoethanolamine (n-C18:0) [cytosol]

9. 2-Acyl-sn-glycero-3-phosphoethanolamine (n-C18:1) transporter via facilitated diffusion (periplasm) (2AGPE181tipp)
   2-Acyl-sn-glycero-3-phosphoethanolamine (n-C18:1) [periplasm] => 2-Acyl-sn-glycero-3-phosphoethanolamine (n-C18:1) [cytosol]

10. 2-Acyl-sn-glycero-3-phosphoglycerol (n-C12:0) transporter via facilitated diffusion (periplasm) (2AGPG120tipp)
   2-Acyl-sn-glycero-3-phosphoglycerol (n-C12:0) [periplasm] => 2-Acyl-sn-glycero-3-phosphoglycerol (n-C12:0) [cytosol]

11. 2-Acyl-sn-glycero-3-phosphoglycerol (n-C14:0) transporter via facilitated diffusion (periplasm) (2AGPG140tipp)
   2-Acyl-sn-glycero-3-phosphoglycerol (n-C14:0) [periplasm] => 2-Acyl-sn-glycero-3-phosphoglycerol (n-C14:0) [cytosol]

12. 2-Acyl-sn-glycero-3-phosphoglycerol (n-C14:1) transporter via facilitated diffusion (periplasm) (2AGPG141tipp)
   2-Acyl-sn-glycero-3-phosphoglycerol (n-C14:1) [periplasm] => 2-Acyl-sn-glycero-3-phosphoglycerol (n-C14:1) [cytosol]

13. 2-Acyl-sn-glycero-3-phosphoglycerol (n-C16:0) transporter via facilitated diffusion (periplasm) (2AGPG160tipp)
   2-Acyl-sn-glycero-3-phosphoglycerol (n-C16:0) [periplasm] => 2-Acyl-sn-glycero-3-phosphoglycerol (n-C16:0) [cytosol]

14. 2-Acyl-sn-glycero-3-phosphoglycerol (n-C16:1) transporter via facilitated diffusion (periplasm) (2AGPG161tipp)
   2-Acyl-sn-glycero-3-phosphoglycerol (n-C16:1) [periplasm] => 2-Acyl-sn-glycero-3-phosphoglycerol (n-C16:1) [cytosol]

15. 2-Acyl-sn-glycero-3-phosphoglycerol (n-C18:0) transporter via facilitated diffusion (periplasm) (2AGPG180tipp)
   2-Acyl-sn-glycero-3-phosphoglycerol (n-C18:0) [periplasm] => 2-Acyl-sn-glycero-3-phosphoglycerol (n-C18:0) [cytosol]

16. 2-Acyl-sn-glycero-3-phosphoglycerol (n-C18:1) transporter via facilitated diffusion (periplasm) (2AGPG181tipp)
   2-Acyl-sn-glycero-3-phosphoglycerol (n-C18:1) [periplasm] => 2-Acyl-sn-glycero-3-phosphoglycerol (n-C18:1) [cytosol]

17. 2DHGLCNkt tpp (2DHGLCNkt_tpp)
   H+ [periplasm] + 2-Dehydro-D-gluconate [periplasm] => H+ [cytosol] + 2-Dehydro-D-gluconate [cytosol]
   Genes: WP_067991034.1

18. 3OXOADPt LPAREN pp RPAREN (3OXOADPt_pp)
   H+ [periplasm] + 3-Oxoadipate [periplasm] <=> H+ [cytosol] + 3-Oxoadipate [cytosol]
   Genes: WP_068007876.1

19. 4-hydroxybenzoaldehyde transport in via proton symport  (periplasm) (4HBALDt2pp)
   H+ [periplasm] + 4-Hydroxybenzaldehyde [periplasm] => H+ [cytosol] + 4-Hydroxybenzaldehyde [cytosol]

20. 4 hydroxyphenylacetate transport in via proton symport periplasm (4HOXPACt2pp)
   H+ [periplasm] + 4-Hydroxyphenylacetate [periplasm] => H+ [cytosol] + 4-Hydroxyphenylacetate [cytosol]
   Genes: WP_067990194.1 or WP_067998450.1 or WP_068007324.1

21. N-acetylmuramate transport via PEP:Pyr PTS (periplasm) (ACMUMptspp)
   Phosphoenolpyruvate [cytosol] + N-Acetylmuramate [periplasm] => N-acetylmuramate 6-phosphate [cytosol] + Pyruvate [cytosol]

22. Acetate reversible transport via proton symport (periplasm) (ACt2rpp)
   Acetate [periplasm] + H+ [periplasm] <=> Acetate [cytosol] + H+ [cytosol]
   Genes: WP_082876140.1

23. Adenosine transport in via proton symport (periplasm) (ADNt2pp)
   Adenosine [periplasm] + H+ [periplasm] <=> Adenosine [cytosol] + H+ [cytosol]

24. 2-oxoglutarate reversible transport via symport (periplasm) (AKGt2rpp)
   2-Oxoglutarate [periplasm] + H+ [periplasm] <=> 2-Oxoglutarate [cytosol] + H+ [cytosol]
   Genes: WP_068007162.1 or WP_068007876.1

25. Allantoin transport in via proton symport (periplasm) (ALLTNt2rpp)
   Allantoin [periplasm] + H+ [periplasm] <=> Allantoin [cytosol] + H+ [cytosol]
   Genes: WP_067996166.1

26. L-asparagine reversible transport via proton symport (periplasm) (ASNt2rpp)
   L-Asparagine [periplasm] + H+ [periplasm] <=> L-Asparagine [cytosol] + H+ [cytosol]
   Genes: WP_067992764.1

27. Aspartate transport via proton symport (2 H) (periplasm) (ASPt2_2pp)
   L-Aspartate [periplasm] + 2 H+ [periplasm] => L-Aspartate [cytosol] + 2 H+ [cytosol]
   Genes: WP_082876140.1

28. L-aspartate transport in via proton symport (periplasm) (ASPt2pp)
   L-Aspartate [periplasm] + H+ [periplasm] => L-Aspartate [cytosol] + H+ [cytosol]
   Genes: WP_067994444.1

29. Butanesulfonate transport via ABC system (periplasm) (BUTSO3abcpp)
   ATP [cytosol] + H2O [cytosol] + Butanesulfonate [periplasm] => ADP [cytosol] + Butanesulfonate [cytosol] + H+ [cytosol] + Phosphate [cytosol]
   Genes: (WP_067999743.1 and WP_068006801.1 and WP_082876472.1) or (WP_068000155.1 and WP_068006790.1 and WP_082876052.1) or (WP_068006721.1 and WP_068006801.1 and WP_082876472.1) or (WP_068006801.1 and WP_068006802.1 and WP_082876472.1)

30. Butyrate transport via proton symport, reversible (periplasm) (BUTt2rpp)
   Butyrate (n-C4:0) [periplasm] + H+ [periplasm] <=> Butyrate (n-C4:0) [cytosol] + H+ [cytosol]
   Genes: WP_068003215.1

31. Benzoate transport in via proton symport (periplasm) (BZt1pp)
   H+ [periplasm] + Benzoate [periplasm] => H+ [cytosol] + Benzoate [cytosol]
   Genes: WP_068005363.1 or WP_082876140.1

32. Calcium transport via ABC system (periplasm) (CA2abcpp), EC 3.6.3.8
   ATP [cytosol] + H2O [cytosol] + Calcium [periplasm] => ADP [cytosol] + Calcium [cytosol] + H+ [cytosol] + Phosphate [cytosol]
   Genes: WP_067995782.1

33. Cellobiose transport via PEPPyr PTS (CELBpts)
   Phosphoenolpyruvate [cytosol] + Cellobiose [extracellular space] => Pyruvate [cytosol] + 6pgg c [cytosol]

34. L-Cysteinylglycine (Cys-Gly) transport via ABC system (periplasm) (CGLYabcpp)
   ATP [cytosol] + H2O [cytosol] + Cys-Gly [periplasm] => ADP [cytosol] + Cys-Gly [cytosol] + H+ [cytosol] + Phosphate [cytosol]
   Genes: WP_068003012.1 and WP_068003013.1 and WP_068005418.1 and WP_082875548.1 and WP_082876081.1

35. Choline transport via ABC system (periplasm) (CHLabcpp)
   ATP [cytosol] + H2O [cytosol] + Choline [periplasm] => ADP [cytosol] + Choline [cytosol] + H+ [cytosol] + Phosphate [cytosol]
   Genes: WP_068001863.1 and WP_068001866.1 and WP_082876188.1

36. CO2 transporter via diffusion (periplasm) (CO2tpp)
   CO2 [periplasm] <=> CO2 [cytosol]
   Genes: none (spontaneous)

37. L-carnitine transport via ABC system (periplasm) (CRNabcpp)
   ATP [cytosol] + H2O [cytosol] + L-Carnitine [periplasm] => ADP [cytosol] + L-Carnitine [cytosol] + H+ [cytosol] + Phosphate [cytosol]
   Genes: WP_068001863.1 and WP_068001866.1 and WP_082876188.1

38. L-carnitine outward transport (H+ antiport) (CRNt2rpp)
   L-Carnitine [periplasm] + H+ [periplasm] <=> L-Carnitine [cytosol] + H+ [cytosol]
   Genes: WP_082876500.1

39. D-carnitine outward transport (H+ antiport) (CRNDt2rpp)
   D-Carnitine [periplasm] + H+ [periplasm] <=> D-Carnitine [cytosol] + H+ [cytosol]
   Genes: WP_082876500.1

40. Crotonobetaine transport via ABC system (periplasm) (CTBTabcpp)
   ATP [cytosol] + H2O [cytosol] + Crotonobetaine [periplasm] => ADP [cytosol] + Crotonobetaine [cytosol] + H+ [cytosol] + Phosphate [cytosol]

41. Cronobetaine outward transport (H+ antiport) (CTBTt2rpp)
   Crotonobetaine [periplasm] + H+ [periplasm] <=> Crotonobetaine [cytosol] + H+ [cytosol]
   Genes: WP_082876500.1

42. Copper transport via ABC system (periplasm) (CUabcpp), EC 3.6.3.4
   ATP [cytosol] + H2O [cytosol] + Cu2+ [periplasm] => ADP [cytosol] + Cu2+ [cytosol] + H+ [cytosol] + Phosphate [cytosol]
   Genes: WP_062508362.1 and WP_068003448.1 and WP_068003451.1

43. D-arabinose transport via proton antiport (periplasm) (DARBt3ipp)
   H+ [periplasm] + D Arabinose [cytosol] => H+ [cytosol] + D Arabinose [periplasm]
   Genes: WP_068006927.1 or WP_082875627.1

44. D-lactate transport via proton symport (periplasm) (D_LACt2pp)
   H+ [periplasm] + D-Lactate [periplasm] <=> H+ [cytosol] + D-Lactate [cytosol]
   Genes: WP_067996055.1

45. Ethanesulfonate transport via ABC system (periplasm) (ETHSO3abcpp)
   ATP [cytosol] + H2O [cytosol] + Ethanesulfonate [periplasm] => ADP [cytosol] + Ethanesulfonate [cytosol] + H+ [cytosol] + Phosphate [cytosol]
   Genes: (WP_068000154.1 and WP_068000155.1 and WP_082876052.1) or (WP_068000155.1 and WP_068006790.1 and WP_082876052.1) or (WP_068006801.1 and WP_068006802.1 and WP_082876472.1)

46. Fatty-acid--CoA ligase (isobutanoate transport via vectoral Co-A coupling) (FACOAL40It2pp)
   ATP [cytosol] + CoA [cytosol] + H+ [periplasm] + Isobutyrate [periplasm] => AMP [cytosol] + H+ [cytosol] + Diphosphate [cytosol] + Isobutyryl-CoA [cytosol]
   Genes: WP_068000569.1

47. Fatty-acid--CoA ligase (butanoate transport via vectoral Co-A coupling) (FACOAL40t2pp)
   ATP [cytosol] + CoA [cytosol] + Butyrate (n-C4:0) [periplasm] + H+ [periplasm] => AMP [cytosol] + Butanoyl-CoA [cytosol] + H+ [cytosol] + Diphosphate [cytosol]
   Genes: WP_068000569.1

48. Iron (II) transport via ABC system (GTP) (periplasm) (FE2Gabcpp)
   GTP [cytosol] + H2O [cytosol] + Fe2+ [periplasm] => Fe2+ [cytosol] + GDP [cytosol] + H+ [cytosol] + Phosphate [cytosol]
   Genes: WP_067996361.1

49. Iron (III) transport via ABC system (GTP) (periplasm) (FE3Gabcpp)
   GTP [cytosol] + H2O [cytosol] + Fe3+ [periplasm] => Fe3+ [cytosol] + GDP [cytosol] + H+ [cytosol] + Phosphate [cytosol]
   Genes: WP_067996361.1

50. Enterochelin transport2 via ABC system periplasm (FEENTER2tpp)
   ATP [cytosol] + Enterochelin [cytosol] + H2O [cytosol] => ADP [cytosol] + H+ [cytosol] + Phosphate [cytosol] + Enterochelin [periplasm]
   Genes: WP_082875411.1

51. Enterochelin transport (secretion) (FEENTERtpp)
   Enterochelin [cytosol] + H+ [periplasm] => H+ [cytosol] + Enterochelin [periplasm]
   Genes: WP_068003066.1

52. Fumarate transport via proton symport (2 H) (periplasm) (FUMt2_2pp)
   Fumarate [periplasm] + 2 H+ [periplasm] => Fumarate [cytosol] + 2 H+ [cytosol]
   Genes: WP_082876140.1

53. D-gluconate transport via proton symport, reversible (periplasm) (GLCNt2rpp)
   D-Gluconate [periplasm] + H+ [periplasm] <=> D-Gluconate [cytosol] + H+ [cytosol]
   Genes: WP_067995106.1

54. D-glucuronate transport via proton symport, reversible (periplasm) (GLCURt2rpp)
   D-Glucuronate [periplasm] + H+ [periplasm] <=> D-Glucuronate [cytosol] + H+ [cytosol]
   Genes: WP_068005142.1

55. L-glutamate transport via proton symport, reversible (periplasm) (GLUt2rpp)
   L-Glutamate [periplasm] + H+ [periplasm] <=> L-Glutamate [cytosol] + H+ [cytosol]
   Genes: WP_067994444.1

56. Glycine betaine transport via ABC system (periplasm) (GLYBabcpp)
   ATP [cytosol] + H2O [cytosol] + Glycine betaine [periplasm] => ADP [cytosol] + Glycine betaine [cytosol] + H+ [cytosol] + Phosphate [cytosol]
   Genes: WP_068001863.1 and WP_068001866.1 and WP_082876188.1

57. Glycine betaine transport via proton symport (periplasm) (GLYBt2pp)
   Glycine betaine [periplasm] + H+ [periplasm] => Glycine betaine [cytosol] + H+ [cytosol]
   Genes: WP_082876500.1

58. Glycerol-3-phosphate : phosphate antiporter (periplasm) (GLYC3Pt6pp)
   Phosphate [cytosol] + Glycerol 3-phosphate [periplasm] => Glycerol 3-phosphate [cytosol] + Phosphate [periplasm]
   Genes: WP_068006008.1

59. Glycolate transport via proton symport, reversible (periplasm) (GLYCLTt2rpp)
   Glycolate [periplasm] + H+ [periplasm] <=> Glycolate [cytosol] + H+ [cytosol]
   Genes: WP_067996055.1

60. Glycerol transport via channel (periplasm) (GLYCtpp)
   Glycerol [cytosol] <=> Glycerol [periplasm]
   Genes: none (spontaneous)

61. H2O transport via diffusion (periplasm) (H2Otpp)
   H2O [periplasm] <=> H2O [cytosol]
   Genes: WP_082875472.1 (can also be spontaneous)

62. Hydrogen transport diffusion (periplasm) (H2tpp)
   H2 [periplasm] <=> H2 [cytosol]
   Genes: none (spontaneous)

63. Hexanoate transport via proton symport, reversible (periplasm) (HEXt2rpp)
   H+ [periplasm] + Hexanoate (n-C6:0) [periplasm] <=> H+ [cytosol] + Hexanoate (n-C6:0) [cytosol]
   Genes: WP_068003215.1

64. L-histidine transport via ABC system (periplasm) (HISabcpp), EC 3.6.3.21
   ATP [cytosol] + H2O [cytosol] + L-Histidine [periplasm] => ADP [cytosol] + H+ [cytosol] + L-Histidine [cytosol] + Phosphate [cytosol]
   Genes: WP_067995935.1 and WP_068002438.1

65. L-histidine reversible transport via proton symport (periplasm) (HISt2rpp)
   H+ [periplasm] + L-Histidine [periplasm] <=> H+ [cytosol] + L-Histidine [cytosol]

66. Na+/myo-inositol symporter (periplasm) (INOSTt4pp)
   Myo-Inositol [periplasm] + Sodium [periplasm] => Myo-Inositol [cytosol] + Sodium [cytosol]
   Genes: WP_082875432.1

67. Inosine transport in via proton symport (periplasm) (INSt2pp)
   H+ [periplasm] + Inosine [periplasm] <=> H+ [cytosol] + Inosine [cytosol]

68. Isethionate transport via ABC system (periplasm) (ISETACabcpp)
   ATP [cytosol] + H2O [cytosol] + Isethionic acid [periplasm] => ADP [cytosol] + H+ [cytosol] + Isethionic acid [cytosol] + Phosphate [cytosol]
   Genes: (WP_067999743.1 and WP_068006801.1 and WP_082876472.1) or (WP_068000154.1 and WP_068000155.1 and WP_082876052.1) or (WP_068000155.1 and WP_068006790.1 and WP_082876052.1) or (WP_068006721.1 and WP_068006801.1 and WP_082876472.1) or (WP_068006801.1 and WP_068006802.1 and WP_082876472.1)

69. Lactose transport via proton aniport (periplasm) (LCTSt3ipp)
   Lactose [cytosol] + H+ [periplasm] => H+ [cytosol] + Lactose [periplasm]
   Genes: WP_082875627.1

70. L-leucine transport via ABC system (periplasm) (LEUabcpp)
   ATP [cytosol] + H2O [cytosol] + L-Leucine [periplasm] => ADP [cytosol] + H+ [cytosol] + L-Leucine [cytosol] + Phosphate [cytosol]
   Genes: WP_067995534.1 and WP_067995536.1 and WP_067995538.1 and WP_082875730.1

71. D-Malate transport via proton symport (2 H) (periplasm) (MALDt2_2pp)
   2 H+ [periplasm] + D-Malate [periplasm] => 2 H+ [cytosol] + D-Malate [cytosol]
   Genes: WP_082876140.1

72. Malate transport via proton symport (2 H) (periplasm) (MALt2_2pp)
   2 H+ [periplasm] + L-Malate [periplasm] => 2 H+ [cytosol] + L-Malate [cytosol]
   Genes: WP_082876140.1

73. Manganese (Mn+2) transport in via proton symport (periplasm) (MNt2pp)
   H+ [periplasm] + Mn2+ [periplasm] => H+ [cytosol] + Mn2+ [cytosol]
   Genes: WP_068009575.1

74. Methanesulfonate transport via ABC system (periplasm) (MSO3abcpp)
   ATP [cytosol] + H2O [cytosol] + Methanesulfonate [periplasm] => ADP [cytosol] + H+ [cytosol] + Methanesulfonate [cytosol] + Phosphate [cytosol]
   Genes: (WP_068000154.1 and WP_068000155.1 and WP_082876052.1) or (WP_068000155.1 and WP_068006790.1 and WP_082876052.1) or (WP_068006801.1 and WP_068006802.1 and WP_082876472.1)

75. Oxaloacetate transport via proton symport 2 H  periplasm (OAAt2_2pp)
   2 H+ [periplasm] + Oxaloacetate [periplasm] => 2 H+ [cytosol] + Oxaloacetate [cytosol]
   Genes: WP_082875512.1 or WP_082876140.1

76. Orotate transport via proton symport (2 H) (periplasm) (OROTt2_2pp)
   2 H+ [periplasm] + Orotate [periplasm] => 2 H+ [cytosol] + Orotate [cytosol]
   Genes: WP_082876140.1

77. Phosphatidate transport via ABC system (n-C12:0, periplasm) (PA120abcpp)
   ATP [cytosol] + H2O [cytosol] + 1,2-didodecanoyl-sn-glycerol 3-phosphate [cytosol] => ADP [cytosol] + H+ [cytosol] + Phosphate [cytosol] + 1,2-didodecanoyl-sn-glycerol 3-phosphate [periplasm]
   Genes: WP_068000103.1 or WP_068002906.1

78. Phosphatidate transport via ABC system (n-C14:0, periplasm) (PA140abcpp)
   ATP [cytosol] + H2O [cytosol] + 1,2-ditetradecanoyl-sn-glycerol 3-phosphate [cytosol] => ADP [cytosol] + H+ [cytosol] + Phosphate [cytosol] + 1,2-ditetradecanoyl-sn-glycerol 3-phosphate [periplasm]
   Genes: WP_068000103.1 or WP_068002906.1

79. Phosphatidate transport via ABC system (n-C14:1, periplasm) (PA141abcpp)
   ATP [cytosol] + H2O [cytosol] + 1,2-ditetradec-7-enoyl-sn-glycerol 3-phosphate [cytosol] => ADP [cytosol] + H+ [cytosol] + Phosphate [cytosol] + 1,2-ditetradec-7-enoyl-sn-glycerol 3-phosphate [periplasm]
   Genes: WP_068000103.1 or WP_068002906.1

80. Phosphatidate transport via ABC system (n-C16:0, periplasm) (PA160abcpp)
   ATP [cytosol] + H2O [cytosol] + 1,2-dihexadecanoyl-sn-glycerol 3-phosphate [cytosol] => ADP [cytosol] + H+ [cytosol] + Phosphate [cytosol] + 1,2-dihexadecanoyl-sn-glycerol 3-phosphate [periplasm]
   Genes: WP_068000103.1 or WP_068002906.1

81. Phosphatidate transport via ABC system (n-C16:1, periplasm) (PA161abcpp)
   ATP [cytosol] + H2O [cytosol] + 1,2-dihexadec-9-enoyl-sn-glycerol 3-phosphate [cytosol] => ADP [cytosol] + H+ [cytosol] + Phosphate [cytosol] + 1,2-dihexadec-9-enoyl-sn-glycerol 3-phosphate [periplasm]
   Genes: WP_068000103.1 or WP_068002906.1

82. Phosphatidate transport via ABC system (n-C18:0, periplasm) (PA180abcpp)
   ATP [cytosol] + H2O [cytosol] + 1,2-dioctadecanoyl-sn-glycerol 3-phosphate [cytosol] => ADP [cytosol] + H+ [cytosol] + Phosphate [cytosol] + 1,2-dioctadecanoyl-sn-glycerol 3-phosphate [periplasm]
   Genes: WP_068000103.1 or WP_068002906.1

83. Phosphatidate transport via ABC system (n-C18:1, periplasm) (PA181abcpp)
   ATP [cytosol] + H2O [cytosol] + 1,2-dioctadec-11-enoyl-sn-glycerol 3-phosphate [cytosol] => ADP [cytosol] + H+ [cytosol] + Phosphate [cytosol] + 1,2-dioctadec-11-enoyl-sn-glycerol 3-phosphate [periplasm]
   Genes: WP_068000103.1 or WP_068002906.1

84. Phenylacetic acid transport via sodium symport MSF (PACt3)
   Sodium [periplasm] + Phenylacetic acid [periplasm] <=> Sodium [cytosol] + Phenylacetic acid [cytosol]

85. Phosphatidylethanolamine transport via ABC system (n-C12:0, periplasm) (PE120abcpp)
   ATP [cytosol] + H2O [cytosol] + Phosphatidylethanolamine (didodecanoyl, n-C12:0) [cytosol] => ADP [cytosol] + H+ [cytosol] + Phosphate [cytosol] + Phosphatidylethanolamine (didodecanoyl, n-C12:0) [periplasm]
   Genes: WP_068000103.1 or WP_068002906.1 or WP_082876042.1

86. Phosphatidylethanolamine transport via ABC system (n-C14:0, periplasm) (PE140abcpp)
   ATP [cytosol] + H2O [cytosol] + Phosphatidylethanolamine (ditetradecanoyl, n-C14:0) [cytosol] => ADP [cytosol] + H+ [cytosol] + Phosphate [cytosol] + Phosphatidylethanolamine (ditetradecanoyl, n-C14:0) [periplasm]
   Genes: WP_068000103.1 or WP_068002906.1

87. Phosphatidylethanolamine transport via ABC system (n-C14:1, periplasm) (PE141abcpp)
   ATP [cytosol] + H2O [cytosol] + Phosphatidylethanolamine (ditetradec-7-enoyl, n-C14:1) [cytosol] => ADP [cytosol] + H+ [cytosol] + Phosphate [cytosol] + Phosphatidylethanolamine (ditetradec-7-enoyl, n-C14:1) [periplasm]
   Genes: WP_068000103.1 or WP_068002906.1

88. Phosphatidylethanolamine transport via ABC system (n-C16:0, periplasm) (PE160abcpp)
   ATP [cytosol] + H2O [cytosol] + Phosphatidylethanolamine (dihexadecanoyl, n-C16:0) [cytosol] => ADP [cytosol] + H+ [cytosol] + Phosphate [cytosol] + Phosphatidylethanolamine (dihexadecanoyl, n-C16:0) [periplasm]
   Genes: WP_068000103.1 or WP_068002906.1 or WP_082876042.1

89. Phosphatidylethanolamine transport via ABC system (n-C16:1, periplasm) (PE161abcpp)
   ATP [cytosol] + H2O [cytosol] + Phosphatidylethanolamine (dihexadec-9enoyl, n-C16:1) [cytosol] => ADP [cytosol] + H+ [cytosol] + Phosphate [cytosol] + Phosphatidylethanolamine (dihexadec-9enoyl, n-C16:1) [periplasm]
   Genes: WP_068000103.1 or WP_068002906.1 or WP_082876042.1

90. Phosphatidylethanolamine transport via ABC system (n-C18:0, periplasm) (PE180abcpp)
   ATP [cytosol] + H2O [cytosol] + Phosphatidylethanolamine (dioctadecanoyl, n-C18:0) [cytosol] => ADP [cytosol] + H+ [cytosol] + Phosphate [cytosol] + Phosphatidylethanolamine (dioctadecanoyl, n-C18:0) [periplasm]
   Genes: WP_068000103.1 or WP_068002906.1 or WP_082876042.1

91. Phosphatidylethanolamine transport via ABC system (n-C18:1, periplasm) (PE181abcpp)
   ATP [cytosol] + H2O [cytosol] + Phosphatidylethanolamine (dioctadec-11-enoyl, n-C18:1) [cytosol] => ADP [cytosol] + H+ [cytosol] + Phosphate [cytosol] + Phosphatidylethanolamine (dioctadec-11-enoyl, n-C18:1) [periplasm]
   Genes: WP_068000103.1 or WP_068002906.1 or WP_082876042.1

92. Phosphatidylglycerol transport via ABC system (n-C12:0, periplasm) (PG120abcpp)
   ATP [cytosol] + H2O [cytosol] + Phosphatidylglycerol (didodecanoyl, n-C12:0) [cytosol] => ADP [cytosol] + H+ [cytosol] + Phosphate [cytosol] + Phosphatidylglycerol (didodecanoyl, n-C12:0) [periplasm]
   Genes: WP_068000103.1 or WP_068002906.1

93. Phosphatidylglycerol transport via ABC system (n-C14:0, periplasm) (PG140abcpp)
   ATP [cytosol] + H2O [cytosol] + Phosphatidylglycerol (ditetradecanoyl, n-C14:0) [cytosol] => ADP [cytosol] + H+ [cytosol] + Phosphate [cytosol] + Phosphatidylglycerol (ditetradecanoyl, n-C14:0) [periplasm]
   Genes: WP_068000103.1 or WP_068002906.1

94. Phosphatidylglycerol transport via ABC system (n-C14:1, periplasm) (PG141abcpp)
   ATP [cytosol] + H2O [cytosol] + Phosphatidylglycerol (ditetradec-7-enoyl, n-C14:1) [cytosol] => ADP [cytosol] + H+ [cytosol] + Phosphate [cytosol] + Phosphatidylglycerol (ditetradec-7-enoyl, n-C14:1) [periplasm]
   Genes: WP_068000103.1 or WP_068002906.1

95. Phosphatidylglycerol transport via ABC system (n-C16:0, periplasm) (PG160abcpp)
   ATP [cytosol] + H2O [cytosol] + Phosphatidylglycerol (dihexadecanoyl, n-C16:0) [cytosol] => ADP [cytosol] + H+ [cytosol] + Phosphate [cytosol] + Phosphatidylglycerol (dihexadecanoyl, n-C16:0) [periplasm]
   Genes: WP_068000103.1 or WP_068002906.1

96. Phosphatidylglycerol transport via ABC system (n-C16:1, periplasm) (PG161abcpp)
   ATP [cytosol] + H2O [cytosol] + Phosphatidylglycerol (dihexadec-9-enoyl, n-C16:1) [cytosol] => ADP [cytosol] + H+ [cytosol] + Phosphate [cytosol] + Phosphatidylglycerol (dihexadec-9-enoyl, n-C16:1) [periplasm]
   Genes: WP_068000103.1 or WP_068002906.1

97. Phosphatidylglycerol transport via ABC system (n-C18:0, periplasm) (PG180abcpp)
   ATP [cytosol] + H2O [cytosol] + Phosphatidylglycerol (dioctadecanoyl, n-C18:0) [cytosol] => ADP [cytosol] + H+ [cytosol] + Phosphate [cytosol] + Phosphatidylglycerol (dioctadecanoyl, n-C18:0) [periplasm]
   Genes: WP_068000103.1 or WP_068002906.1

98. Phosphatidylglycerol transport via ABC system (n-C18:1, periplasm) (PG181abcpp)
   ATP [cytosol] + H2O [cytosol] + Phosphatidylglycerol (dioctadec-11-enoyl, n-C18:1) [cytosol] => ADP [cytosol] + H+ [cytosol] + Phosphate [cytosol] + Phosphatidylglycerol (dioctadec-11-enoyl, n-C18:1) [periplasm]
   Genes: WP_068000103.1 or WP_068002906.1

99. Phosphatidylglycerophosphate transport via ABC system (n-C16:0, periplasm) (PGP160abcpp)
   ATP [cytosol] + H2O [cytosol] + Phosphatidylglycerophosphate (dihexadecanoyl, n-C16:0) [cytosol] => ADP [cytosol] + H+ [cytosol] + Phosphate [cytosol] + Phosphatidylglycerophosphate (dihexadecanoyl, n-C16:0) [periplasm]
   Genes: WP_068000103.1 or WP_068002906.1 or WP_082876042.1

100. Protoheme transport via ABC system (periplasm) (PHEMEabcpp), EC 3.6.3.41
   ATP [cytosol] + H2O [cytosol] + Protoheme [cytosol] => ADP [cytosol] + H+ [cytosol] + Phosphate [cytosol] + Protoheme [periplasm]

101. L-proline transport via ABC system (periplasm) (PROabcpp)
   ATP [cytosol] + H2O [cytosol] + L-Proline [periplasm] => ADP [cytosol] + H+ [cytosol] + Phosphate [cytosol] + L-Proline [cytosol]
   Genes: WP_068001863.1 and WP_068001866.1 and WP_082876188.1

102. L-proline reversible transport via proton symport (periplasm) (PROt2rpp)
   H+ [periplasm] + L-Proline [periplasm] <=> H+ [cytosol] + L-Proline [cytosol]
   Genes: WP_082876500.1

103. L-Prolinylglycine (Pro-Gly) transport via ABC system (periplasm) (PROGLYabcpp)
   ATP [cytosol] + H2O [cytosol] + L-Prolinylglycine [periplasm] => ADP [cytosol] + H+ [cytosol] + Phosphate [cytosol] + L-Prolinylglycine [cytosol]
   Genes: WP_068003012.1 and WP_068003013.1 and WP_068005418.1 and WP_082875548.1 and WP_082876081.1

104. Putrescine transport via ABC system (periplasm) (PTRCabcpp), EC 3.6.3.31
   ATP [cytosol] + H2O [cytosol] + Putrescine [periplasm] => ADP [cytosol] + H+ [cytosol] + Phosphate [cytosol] + Putrescine [cytosol]
   Genes: WP_067998448.1

105. Putrescine transport in via proton symport (PTRCt2pp)
   H+ [periplasm] + Putrescine [periplasm] => H+ [cytosol] + Putrescine [cytosol]
   Genes: WP_068007599.1

106. Pyridoxamine import (PYDAMtpp)
   Pyridoxamine [periplasm] => Pyridoxamine [cytosol]

107. D-ribose transport via ABC system (periplasm) (RIBabcpp), EC 3.6.3.17
   ATP [cytosol] + H2O [cytosol] + D-Ribose [periplasm] => ADP [cytosol] + H+ [cytosol] + Phosphate [cytosol] + D-Ribose [cytosol]
   Genes: WP_067995051.1 or (WP_067991670.1 and WP_067999107.1 and WP_068006920.1 and WP_082875521.1) or (WP_067992271.1 and WP_068006916.1 and WP_068006920.1 and WP_082875521.1) or (WP_068006916.1 and WP_068006920.1 and WP_082875521.1 and WP_082875989.1)

108. Salmochelin S4 transport via ABC system periplasm (SALCHS4abcpp)
   ATP [cytosol] + H2O [cytosol] + Salmochelin-S4 [cytosol] => ADP [cytosol] + H+ [cytosol] + Phosphate [cytosol] + Salmochelin-S4 [periplasm]
   Genes: WP_082875411.1

109. Salicin transport via PEPPyr  periplasm (SALCptspp)
   Phosphoenolpyruvate [cytosol] + Salicin [periplasm] => Pyruvate [cytosol] + Salicin 6-phosphate [cytosol]

110. Shikimate transport in via proton symport (periplasm) (SKMt2pp)
   H+ [periplasm] + Shikimate [periplasm] => H+ [cytosol] + Shikimate [cytosol]
   Genes: WP_067991114.1 or WP_067991154.1

111. Succinate transport via proton symport (2 H) (periplasm) (SUCCt2_2pp)
   2 H+ [periplasm] + Succinate [periplasm] => 2 H+ [cytosol] + Succinate [cytosol]
   Genes: WP_082876140.1

112. Sulfoacetate transport via ABC system (periplasm) (SULFACabcpp)
   ATP [cytosol] + H2O [cytosol] + Sulfoacetate [periplasm] => ADP [cytosol] + H+ [cytosol] + Phosphate [cytosol] + Sulfoacetate [cytosol]
   Genes: WP_068000155.1 and WP_068006790.1 and WP_082876052.1

113. D Tartrate facilitated transport periplasm (TARTRDtpp)
   D-tartrate [periplasm] <=> D-tartrate [cytosol]

114. L-threonine efflux transport via proton antiport (periplasm) (THRt2pp)
   L-Threonine [cytosol] + H+ [periplasm] => H+ [cytosol] + L-Threonine [periplasm]
   Genes: WP_082875512.1

115. Xanthosine transport via proton symport (periplasm) (XTSNt2rpp)
   H+ [periplasm] + Xanthosine [periplasm] <=> H+ [cytosol] + Xanthosine [cytosol]

116. D-xylose transport via ABC system (periplasm) (XYLabcpp)
   ATP [cytosol] + H2O [cytosol] + D-Xylose [periplasm] => ADP [cytosol] + H+ [cytosol] + Phosphate [cytosol] + D-Xylose [cytosol]
   Genes: (WP_067994275.1 and WP_067994279.1 and WP_068006920.1) or (WP_067994279.1 and WP_067999148.1 and WP_068006920.1)

117. D-xylose transport in via proton symport (periplasm) (XYLt2pp)
   H+ [periplasm] + D-Xylose [periplasm] => H+ [cytosol] + D-Xylose [cytosol]
   Genes: WP_067990839.1 or WP_067998341.1

118. L-arabinose transport via proton symport (periplasm) (ARBt2rpp)
   L-Arabinose [periplasm] + H+ [periplasm] <=> L-Arabinose [cytosol] + H+ [cytosol]
   Genes: WP_067990839.1

119. L-arabinose transport via proton antiport (periplasm) (ARBt3ipp)
   L-Arabinose [cytosol] + H+ [periplasm] => H+ [cytosol] + L-Arabinose [periplasm]
   Genes: WP_082875627.1

120. L-arginine transport via ABC system (periplasm) (ARGabcpp), EC 3.6.3.21
   ATP [cytosol] + H2O [cytosol] + L-Arginine [periplasm] => ADP [cytosol] + L-Arginine [cytosol] + H+ [cytosol] + Phosphate [cytosol]
   Genes: WP_067995935.1 and WP_068002438.1

121. L-arginine transport out via proton antiport (cytoplasm to periplasm) (ARGt3pp)
   L-Arginine [cytosol] + H+ [periplasm] => H+ [cytosol] + L-Arginine [periplasm]
   Genes: WP_082876460.1

122. L-cysteine uptake via ABC system (periplasm) (CYSabcpp), EC 3.6.3.21
   ATP [cytosol] + H2O [cytosol] + L-Cysteine [periplasm] => ADP [cytosol] + L-Cysteine [cytosol] + H+ [cytosol] + Phosphate [cytosol]
   Genes: WP_067990609.1 and WP_067995935.1 and WP_068000174.1

123. L-cysteine export via facilitated transport (CYStpp)
   L-Cysteine [cytosol] => L-Cysteine [periplasm]
   Genes: WP_067998107.1

124. Glutathione export via ABC system (cytoplasm to periplasm) (GTHRDabc2pp)
   ATP [cytosol] + Reduced glutathione [cytosol] + H2O [cytosol] => ADP [cytosol] + H+ [cytosol] + Phosphate [cytosol] + Reduced glutathione [periplasm]

125. Reduced glutathione via ABC system (periplasm) (GTHRDabcpp)
   ATP [cytosol] + H2O [cytosol] + Reduced glutathione [periplasm] => ADP [cytosol] + Reduced glutathione [cytosol] + H+ [cytosol] + Phosphate [cytosol]
   Genes: (WP_067997855.1 and WP_068003006.1 and WP_068003012.1 and WP_068006667.1) or (WP_068003006.1 and WP_068003012.1 and WP_068003013.1 and WP_068006667.1)

126. L-lysine transport via ABC system (periplasm) (LYSabcpp), EC 3.6.3.21
   ATP [cytosol] + H2O [cytosol] + L-Lysine [periplasm] => ADP [cytosol] + H+ [cytosol] + L-Lysine [cytosol] + Phosphate [cytosol]
   Genes: WP_067995935.1 and WP_068002438.1

127. L-lysine transport out via proton antiport (cytoplasm to periplasm) (LYSt3pp)
   L-Lysine [cytosol] + H+ [periplasm] => H+ [cytosol] + L-Lysine [periplasm]
   Genes: WP_068007130.1 or WP_082876460.1

128. Melibiose transport in via symport (periplasm) (MELIBt2pp)
   H+ [periplasm] + Melibiose [periplasm] => H+ [cytosol] + Melibiose [cytosol]

129. Melibiose transport in via antiport (periplasm) (MELIBt3ipp)
   Melibiose [cytosol] + H+ [periplasm] => H+ [cytosol] + Melibiose [periplasm]
   Genes: WP_082875627.1